Pyrimidine salvage in Myxococcus xanthus DK 1622

Genome GCF_000012685.1 (Myxococcota); 8 of 11 orthologous groups present.

- Cdd, Cytidine deaminase (COG0295; EC 3.5.4.5): MXAN_RS27660 (WP_011555658.1, 134 aa)
- SsnA, Cytosine deaminase (COG0402; EC 3.5.4.1): MXAN_RS04250 (WP_011551007.1, 1550 aa), MXAN_RS04855 (WP_011551131.1, 462 aa), MXAN_RS24870 (WP_011555092.1, 441 aa), MXAN_RS26290 (WP_026113759.1, 413 aa), MXAN_RS27655 (WP_011555657.1, 448 aa), MXAN_RS30575 (WP_011556244.1, 430 aa)
- Upp, Uracil phosphoribosyltransferase (COG0035; EC 2.4.2.9): MXAN_RS00620 (WP_011550271.1, 211 aa), MXAN_RS24635 (WP_011555046.1, 271 aa)
- Udk, Uridine kinase (COG0572; EC 2.7.1.48): MXAN_RS10710 (WP_011552295.1, 184 aa), MXAN_RS20195 (WP_011554162.1, 211 aa)
- DeoA, Thymidine phosphorylase (COG0213; EC 2.4.2.4): MXAN_RS27680 (WP_011555662.1, 434 aa)
- NrdB, Ribonucleotide reductase beta subunit (COG0208; EC 1.17.4.1): MXAN_RS24570 (WP_026114031.1, 336 aa)
- NrdA, Ribonucleotide reductase alpha subunit (COG0209; EC 1.17.4.1): MXAN_RS14180 (WP_011552985.1, 930 aa), MXAN_RS24565 (WP_020478702.1, 838 aa)
- Tdk, Thymidine kinase (COG1435; EC 2.7.1.21): MXAN_RS24640 (WP_011555047.1, 199 aa)
Not found in this genome: PyrR (COG2065), Udp (COG2820), URH1 (COG1957)
